Pathway: Peroxisome - Intestinibacter bartlettii
KEGG pathway ibr04146
Organism: Intestinibacter bartlettii (Prokaryotes > Bacteria > Clostridia > Intestinibacter)
Genes are placed on KEGG's reference pathway by orthology. The organism may not use every step.
Only part of this genome's gene assignments is listed here.
Class: Cellular Processes > Transport and catabolism

Genes
  NQ514_06005: superoxide dismutase family protein [K04565; EC 1.15.1.1]
